Organism: Pedosphaera parvula Ellin514. Proteins placed by automatic annotation (unreviewed entries).

Other members. Genes: efp (Cflav_PD4953, B9XCX2)

Pathway: polypeptide chain elongation (protein biosynthesis) in Pedosphaera parvula Ellin514.
